Organism: Prunella fulvescens. Proteins placed by automatic annotation (unreviewed entries).

Other members. Genes: Phka2_1 (PRUFUL_R14635, A0A7L2ZZP4), Phka2_0 (PRUFUL_R07571, A0A7L3A0L9), Phkb (PRUFUL_R12246, A0A7L3AB85)

Pathway: glycogen metabolism (glycan biosynthesis) in Prunella fulvescens.
